MapMan bin: Cell cycle organisation > cytokinesis > endoplasmic reticulum (ER) reorganisation > regulatory E3 ubiquitin protein ligase (LUNAPARK)
Species: Eucalyptus grandis
Database: MapMan bin assignment (PLAZA 5.0)
Identifier: 13.4.5.3
Parent bin: Cell cycle organisation > cytokinesis > endoplasmic reticulum (ER) reorganisation

Genes assigned to this bin (1):
- LOC104441280 (uncharacterized protein At2g24330)
